Organism: Oceanobacillus arenosus. Proteins placed by automatic annotation (unreviewed entries).

Sub-pathway: menaquinol from 1,4-dihydroxy-2-naphthoate
Step 1 of 2: 1,4-dihydroxy-2-naphthoate polyprenyltransferase (EC 2.5.1.74). Genes: menA (CWR48_10470, A0A3D8PUZ5)
  an all-trans-polyprenyl diphosphate + 1,4-dihydroxy-2-naphthoate + H(+) = a 2-demethylmenaquinol + CO2 + diphosphate [RHEA:26478]
Step 2 of 2: demethylmenaquinone methyltransferase (EC 2.1.1.163). Genes: menG (CWR48_08470, A0A3D8PSY5)
  a 2-demethylmenaquinol + S-adenosyl-L-methionine = a menaquinol + S-adenosyl-L-homocysteine + H(+) [RHEA:42640]

Not placed at a step:
Member: o-succinylbenzoate synthase (EC 4.2.1.113). Genes: menC (CWR48_10895, A0A3D8PQT9)
  (1R,6R)-6-hydroxy-2-succinyl-cyclohexa-2,4-diene-1-carboxylate = 2-succinylbenzoate + H2O [RHEA:10196]
Member: o-succinylbenzoate--CoA ligase (EC 6.2.1.26). Genes: menE (CWR48_10495, A0A3D8PRH9)
  2-succinylbenzoate + ATP + CoA = 2-succinylbenzoyl-CoA + AMP + diphosphate [RHEA:17009]
Member: isochorismate synthase (EC 5.4.4.2). Genes: menF (CWR48_10475, A0A3D8PRH5)
  chorismate = isochorismate [RHEA:18985]
Member: 2-succinyl-5-enolpyruvyl-6-hydroxy-3-cyclohexene-1-carboxylic-acid synthase (EC 2.2.1.9). Genes: menD (CWR48_10480, A0A3D8PT36)
  isochorismate + 2-oxoglutarate + H(+) = 5-enolpyruvoyl-6-hydroxy-2-succinyl-cyclohex-3-ene-1-carboxylate + CO2 [RHEA:25593]
Member: 2-succinyl-6-hydroxy-2,4-cyclohexadiene-1-carboxylate synthase (EC 4.2.99.20). Genes: menH (CWR48_10485, A0A3D8PU05)
  5-enolpyruvoyl-6-hydroxy-2-succinyl-cyclohex-3-ene-1-carboxylate = (1R,6R)-6-hydroxy-2-succinyl-cyclohexa-2,4-diene-1-carboxylate + pyruvate [RHEA:25597]
Member: 1,4-dihydroxy-2-naphthoyl-CoA synthase (EC 4.1.3.36). Genes: menB (CWR48_10490, A0A3D8PUA9)
  2-succinylbenzoyl-CoA + H(+) = 1,4-dihydroxy-2-naphthoyl-CoA + H2O [RHEA:26562]

Pathway: menaquinone biosynthesis (quinol/quinone metabolism) in Oceanobacillus arenosus.
